One subsystem of AGORA2 Stenotrophomonas maltophilia Ab55555, a genome-scale metabolic model of Stenotrophomonas maltophilia Ab55555, version 2.01: 19 reactions and 8 genes.

reaction | equation | compartment | EC | gene rule | PMID
alpha-amino acid:NAD+ oxidoreductase (deaminating) | alpha-Amino acid + Water + Nicotinamide adenine dinucleotide ⇌ 2-Oxocarboxylate + Nicotinamide adenine dinucleotide - reduced + Ammonium | cytosol | - | K7574_RS15290 or A1OC_RS05900 | -
Hydrolysis of L-alanyl-L-aspartate | L-alanyl-L-aspartate + Water ⇌ L-alanine + L-aspartate | cytosol | 3.4.11.23 | (WP_005408754.1 or A1OC_RS15695 or A1OC_RS15210) or A1OC_RS19035 or A1OC_RS18065 or A1OC_RS20425 or A1OC_RS18065 | -
Hydrolysis of L-alanyl-L-glutamine | L-alanyl-L-glutamine + Water ⇌ L-alanine + L-glutamine | cytosol | 3.4.11.23 | (WP_005408754.1 or A1OC_RS15695 or A1OC_RS15210) or A1OC_RS19035 or A1OC_RS18065 or A1OC_RS20425 or A1OC_RS18065 | -
Hydrolysis of L-alanyl-L-glutamate | L-alanyl-L-glutamate + Water ⇌ L-alanine + L-glutamate | cytosol | 3.4.11.23 | (A1OC_RS15210 or A1OC_RS15695 or WP_005408754.1) or A1OC_RS19035 or A1OC_RS18065 or A1OC_RS20425 or A1OC_RS18065 | -
Hydrolysis of L-alanylglycine | L-alanylglycine + Water ⇌ L-alanine + Glycine | cytosol | 3.4.11.23 | (A1OC_RS15210 or A1OC_RS15695 or WP_005408754.1) or A1OC_RS19035 or A1OC_RS18065 or A1OC_RS20425 or A1OC_RS18065 | -
Hydrolysis of L-alanyl-L-histidine | L-alanyl-L-histidine + Water ⇌ L-alanine + L-histidine | cytosol | 3.4.11.23 | (A1OC_RS15210 or A1OC_RS15695 or WP_005408754.1) or A1OC_RS19035 or A1OC_RS18065 or A1OC_RS20425 or A1OC_RS18065 | -
Hydrolysis of L-alanyl-L-leucine | L-alanyl-L-leucine + Water ⇌ L-alanine + L-leucine | cytosol | 3.4.11.23 | (A1OC_RS15210 or WP_005408754.1 or A1OC_RS15695) or A1OC_RS19035 or A1OC_RS18065 or A1OC_RS20425 or A1OC_RS18065 | -
Hydrolysis of L-alanyl-L-threonine | L-alanyl-L-threonine + Water ⇌ L-alanine + L-threonine | cytosol | 3.4.11.23 | (A1OC_RS15210 or A1OC_RS15695 or WP_005408754.1) or A1OC_RS19035 or A1OC_RS18065 or A1OC_RS20425 or A1OC_RS18065 | -
Hydrolysis of L-methionyl-L-alanine | Water + L-methionyl-L-alanine ⇌ L-alanine + L-methionine | cytosol | 3.4.11.23 | (WP_005408754.1 or A1OC_RS15695 or A1OC_RS15210) or A1OC_RS19035 or A1OC_RS18065 or A1OC_RS20425 or A1OC_RS18065 | -
Hydrolysis of Glycyl-L-methionine | Glycyl-L-methionine + Water ⇌ Glycine + L-methionine | cytosol | 3.4.11.23 | (A1OC_RS15210 or WP_005408754.1 or A1OC_RS15695) or A1OC_RS19035 or A1OC_RS18065 or A1OC_RS20425 or A1OC_RS18065 | -
Hydrolysis of Glycyl-L-asparagine | Glycyl-L-asparagine + Water ⇌ L-asparagine + Glycine | cytosol | 3.4.11.23 | (A1OC_RS15210 or A1OC_RS15695 or WP_005408754.1) or A1OC_RS19035 or A1OC_RS18065 or A1OC_RS20425 or A1OC_RS18065 | -
Hydrolysis of Glycyl-L-aspartate | Glycyl-L-aspartate + Water ⇌ L-aspartate + Glycine | cytosol | 3.4.11.23 | (A1OC_RS15210 or WP_005408754.1 or A1OC_RS15695) or A1OC_RS19035 or A1OC_RS18065 or A1OC_RS20425 or A1OC_RS18065 | -
Hydrolysis of Glycyl-L-glutamine | Glycyl-L-glutamine + Water ⇌ L-glutamine + Glycine | cytosol | 3.4.11.23 | (A1OC_RS15210 or WP_005408754.1 or A1OC_RS15695) or A1OC_RS19035 or A1OC_RS18065 or A1OC_RS20425 or A1OC_RS18065 | -
Hydrolysis of Glycyl-L-glutamate | Glycyl-L-glutamate + Water ⇌ L-glutamate + Glycine | cytosol | 3.4.11.23 | (A1OC_RS15695 or WP_005408754.1 or A1OC_RS15210) or A1OC_RS19035 or A1OC_RS18065 or A1OC_RS20425 or A1OC_RS18065 | -
Hydrolysis of Glycylleucine | Glycylleucine + Water ⇌ Glycine + L-leucine | cytosol | 3.4.11.2 | (A1OC_RS15210 or WP_005408754.1 or A1OC_RS15695) or A1OC_RS19035 or A1OC_RS18065 or A1OC_RS20425 or A1OC_RS18065 | -
Hydrolysis of Glycylphenylalanine | Glycylphenylalanine + Water ⇌ Glycine + L-phenylalanine | cytosol | 3.4.11.2 | (A1OC_RS15695 or WP_005408754.1 or A1OC_RS15210) or A1OC_RS19035 or A1OC_RS18065 or A1OC_RS20425 or A1OC_RS18065 | -
Hydrolysis of Prolylglycine | Glycylproline + Water ⇌ Glycine + L-proline | cytosol | 3.4.13.18 | (A1OC_RS15695 or WP_005408754.1 or A1OC_RS15210) or A1OC_RS19035 or A1OC_RS18065 or A1OC_RS20425 or A1OC_RS18065 | -
Hydrolysis of Glycyl-L-tyrosine | Glycyl-L-tyrosine + Water ⇌ Glycine + L-tyrosine | cytosol | 3.4.11.23 | (A1OC_RS15210 or A1OC_RS15695 or WP_005408754.1) or A1OC_RS19035 or A1OC_RS18065 or A1OC_RS20425 or A1OC_RS18065 | -
Gly-Cys aminopeptidase | Gly-Cys + Water → L-cysteine + Glycine | cytosol | - | (A1OC_RS15695 or WP_005408754.1 or A1OC_RS15210) or A1OC_RS19035 or A1OC_RS18065 or A1OC_RS20425 or A1OC_RS18065 | -

Subsystem: Peptide metabolism